Purine salvage in Aliiglaciecola LCG003

Genome GCF_030316135.1 (Gammaproteobacteria); 2 of 5 orthologous groups present.

- Apt, Adenine/guanine phosphoribosyltransferases (COG0503; EC 2.4.2.7): QR722_RS11640 (WP_286283024.1, 178 aa)
  AMP + diphosphate = 5-phospho-alpha-D-ribose 1-diphosphate + adenine
- Hpt1, Hypoxanthine phosphoribosyltransferase (COG2236; EC  2.4.2.8;EC 2.4.2.22): QR722_RS11235 (WP_286282946.1, 185 aa)
  IMP + diphosphate = hypoxanthine + 5-phospho-alpha-D-ribose 1-diphosphate; XMP + diphosphate = xanthine + 5-phospho-alpha-D-ribose 1-diphosphate
Not found in this genome: DeoD (COG0813), XapA (COG0005), HptA (COG0634)
